Redox homeostasis > ascorbate-based redox regulation > glutathione reductase (GR)
Miscanthus sinensis, MapMan bin assignment (PLAZA 5.0)

Identifier: 10.5.4
Parent bin: Redox homeostasis > ascorbate-based redox regulation

Genes assigned to this bin (5):
MisinT192000, MisinT110700, Misin07G540400, Misin02G466600, Misin01G474000
